Organism: Quercus lobata
Source: MapMan bin assignment (PLAZA 5.0)

Genes assigned to this bin (8):
- LHCB3 (light-harvesting chlorophyll B-binding protein 3)
- LOC115955462 (chlorophyll a-b binding protein of LHCII type 1)
- LOC115957598 (chlorophyll a-b binding protein 5, chloroplastic-like)
- LOC115988730 (chlorophyll a-b binding protein of LHCII type 1-like)
- LOC115988731 (chlorophyll a-b binding protein of LHCII type 1-like)
- LOC115988732 (chlorophyll a-b binding protein of LHCII type 1-like)
- QL08p028572
- QL12p034359

MapMan bin: Photosynthesis > photophosphorylation > photosystem II > LHC-II complex > component LHCb1/2/3
Identifier: 1.1.1.1.1
Parent bin: Photosynthesis > photophosphorylation > photosystem II > LHC-II complex
